Clusters of the STRING functional association network
Organism: Ovis aries

This domain contains 8 conserved cysteine residues, but this family only contains 7 of them to overlaps with other domains. It is found in disease-related proteins including von Willebrand factor, Alpha tectorin, Zonadhesin and Mucin., and Serine protease inhibitor-like superfamily: W5NSE3_SHEEP, W5NSH0_SHEEP, W5NSI4_SHEEP, W5NXQ7_SHEEP, W5PHY1_SHEEP
Mixed, incl. Myeloid-associated differentiation marker-like, and FYVE-type zinc finger: BTBD19, W5NV43_SHEEP, W5NVH7_SHEEP, W5NWP7_SHEEP, MLPH, W5NYY3_SHEEP, W5P0V7_SHEEP, W5P1G4_SHEEP, BEND5, ZNF414, TMEM247, BEND6, COA8, LOC101105851, LOC101106361, OR6K3, AGBL3, W5PDZ2_SHEEP, GPR141, W5PG76_SHEEP, R3HCC1, BHMG1, W5PLK8_SHEEP, W5PMY3_SHEEP, W5PN12_SHEEP, LOC101120114, LOC101120360, W5PN68_SHEEP, W5PN92_SHEEP, W5PN99_SHEEP, W5PNY7_SHEEP, KNOP1, RBIS, SLC39A10, AWAT1, CCDC87, W5Q790_SHEEP, LOC101123585, LOC114109121, W5Q7C9_SHEEP, W5Q7E4_SHEEP, LOC101120610, W5Q7G7_SHEEP, W5Q7H4_SHEEP, W5Q7I6_SHEEP, W5Q7K0_SHEEP, W5Q7L2_SHEEP, GPR33, W5Q895_SHEEP, RTL5, W5QCL2_SHEEP, JPH4, CCDC58, DNAJC19, C2CD4D, FBXO34
Mixed, incl. Myeloid-associated differentiation marker-like, and FYVE-type zinc finger: BTBD19, W5NV43_SHEEP, W5NVH7_SHEEP, W5NWP7_SHEEP, MLPH, LOC101105851, LOC101106361, OR6K3, W5PDZ2_SHEEP, GPR141, W5PG76_SHEEP, BHMG1, W5PLK8_SHEEP, W5PMY3_SHEEP, LOC101120114, LOC101120360, W5PN68_SHEEP, W5PN92_SHEEP, W5PN99_SHEEP, AWAT1, CCDC87, LOC101123585, LOC114109121, W5Q7C9_SHEEP, W5Q7E4_SHEEP, LOC101120610, W5Q7G7_SHEEP, W5Q7H4_SHEEP, W5Q7I6_SHEEP, W5Q7K0_SHEEP, W5Q7L2_SHEEP, GPR33, W5Q895_SHEEP, RTL5, W5QCL2_SHEEP, FBXO34
Myeloid-associated differentiation marker-like, and Melanophilin, FYVE-related domain: BTBD19, W5NV43_SHEEP, W5NVH7_SHEEP, MLPH, OR6K3, W5PG76_SHEEP, BHMG1, W5PLK8_SHEEP, W5PMY3_SHEEP, LOC101120114, LOC101120360, W5PN68_SHEEP, W5PN92_SHEEP, W5PN99_SHEEP, AWAT1, CCDC87, LOC101123585, LOC114109121, W5Q7C9_SHEEP, W5Q7E4_SHEEP, LOC101120610, W5Q7G7_SHEEP, W5Q7H4_SHEEP, W5Q7I6_SHEEP, W5Q7L2_SHEEP, W5Q895_SHEEP, RTL5, W5QCL2_SHEEP, FBXO34
Myeloid-associated differentiation marker-like, and Melanophilin, FYVE-related domain: BTBD19, W5NV43_SHEEP, W5NVH7_SHEEP, MLPH, OR6K3, W5PLK8_SHEEP, LOC101120114, LOC101120360, W5PN68_SHEEP, W5PN92_SHEEP, CCDC87, LOC101123585, LOC114109121, W5Q7C9_SHEEP, W5Q7E4_SHEEP, LOC101120610, W5Q7G7_SHEEP, W5Q7H4_SHEEP, W5Q7I6_SHEEP, RTL5, W5QCL2_SHEEP
Myeloid-associated differentiation marker-like, and Butyrophilin (BTN) family interactions: BTBD19, W5NVH7_SHEEP, LOC101120114, W5PN68_SHEEP, LOC101123585, LOC114109121, W5Q7C9_SHEEP, W5Q7E4_SHEEP, LOC101120610, W5Q7G7_SHEEP, W5Q7I6_SHEEP
Myeloid-associated differentiation marker-like, and Butyrophilin (BTN) family interactions: W5NVH7_SHEEP, LOC101120114, W5Q7E4_SHEEP, LOC101120610, W5Q7G7_SHEEP
Mixed, incl. Microtubule associated protein (MAP65/ASE1 family), and Retrotransposon gag protein: OR6K3, W5PLK8_SHEEP, W5PN92_SHEEP, CCDC87, W5Q7H4_SHEEP, RTL5
Mixed, incl. Biosynthesis of DPAn-6 SPMs, and Wax biosynthesis: W5PG76_SHEEP, W5PN99_SHEEP, AWAT1, W5Q7L2_SHEEP, W5Q895_SHEEP
Mixed, incl. Plethodontid receptivity factor PRF, and Complement receptor activity: W5NWP7_SHEEP, LOC101105851, LOC101106361, W5PDZ2_SHEEP, GPR33
Mixed, incl. Ribosomal biogenesis factor, and Protein side chain deglutamylation: W5NYY3_SHEEP, W5P0V7_SHEEP, W5P1G4_SHEEP, BEND5, ZNF414, TMEM247, BEND6, COA8, AGBL3, R3HCC1, KNOP1, RBIS, SLC39A10, JPH4, CCDC58, DNAJC19
Mixed, incl. Coiled-coil domain-containing protein R3HC1/R3HCL, and Small acidic protein-like domain: ZNF414, TMEM247, AGBL3, R3HCC1, KNOP1, SLC39A10, JPH4, DNAJC19
Mostly uncharacterized, incl. Galactoside binding, and Enkurin domain: UNC5CL, W5NVN4_SHEEP, ENKD1, W5P0K7_SHEEP, LGALS7, LOC101112249, LY6G6C, PLEKHG2, OR6K6, SCRN1, IL-15L, W5PTC5_SHEEP, TMEM139, CCDC184, PIN4, LNP1, LOC101123028, LOC101123547
Mixed, incl. Galactoside binding, and PKHG1/2/3, pleckstrin homology (PH) domain: LGALS7, LOC101112249, LY6G6C, PLEKHG2, IL-15L, W5PTC5_SHEEP, CCDC184, PIN4
Mixed, incl. Enkurin domain, and Peptidase family C69: UNC5CL, W5NVN4_SHEEP, ENKD1, OR6K6, SCRN1, LOC101123028
Mostly uncharacterized, incl. G-patch domain, and Vasculin family: W5NPL8_SHEEP, W5NQ18_SHEEP, W5NQD2_SHEEP, LOC101114082, FAM166A, W5NUU0_SHEEP, GPBP1L1, W5NVD3_SHEEP, TMEM69, GPATCH2L, W5NXF9_SHEEP, FBXL18, ZNF346, CD164L2, CTDSPL2, GAS2L1, ZNF454, FGFR1OP, ETV2, SPAG7, TMEM239, CCER2, TMEM170A, W5PDC3_SHEEP, GPATCH8, C2H8orf58, STMND1, UHRF1BP1L, ZCCHC10, W5PXJ9_SHEEP, PINX1, CDRT4, AGGF1, W5Q9S2_SHEEP, CCDC159, TMEM253, MANSC4, AKIRIN1, ZNF697, KLHDC1, PLEKHO2, W5QIG2_SHEEP
Mostly uncharacterized, incl. Vasculin family, and EP300-interacting inhibitor of differentiation: W5NPL8_SHEEP, W5NQD2_SHEEP, LOC101114082, W5NUU0_SHEEP, GPBP1L1, W5NVD3_SHEEP, TMEM69, W5NXF9_SHEEP, FBXL18, ZNF346, CD164L2, CTDSPL2, GAS2L1, ZNF454, ETV2, SPAG7, TMEM239, CCER2, C2H8orf58, STMND1, ZCCHC10, W5PXJ9_SHEEP, CDRT4, AGGF1, W5Q9S2_SHEEP, CCDC159, TMEM253, MANSC4, AKIRIN1, ZNF697, KLHDC1, PLEKHO2, W5QIG2_SHEEP
Mostly uncharacterized, incl. Vasculin family, and EP300-interacting inhibitor of differentiation: W5NPL8_SHEEP, W5NQD2_SHEEP, W5NUU0_SHEEP, GPBP1L1, W5NVD3_SHEEP, TMEM69, FBXL18, ZNF346, CD164L2, CTDSPL2, GAS2L1, ZNF454, ETV2, CCER2, C2H8orf58, ZCCHC10, CDRT4, AGGF1, W5Q9S2_SHEEP, MANSC4, KLHDC1, PLEKHO2
Mixed, incl. Vasculin family, and EP300-interacting inhibitor of differentiation: W5NPL8_SHEEP, W5NQD2_SHEEP, W5NUU0_SHEEP, GPBP1L1, W5NVD3_SHEEP, TMEM69, FBXL18, ZNF346, CD164L2, ETV2, CCER2, C2H8orf58, CDRT4, W5Q9S2_SHEEP, MANSC4, PLEKHO2
Mixed, incl. EP300-interacting inhibitor of differentiation, and CD164-related protein: W5NPL8_SHEEP, ZNF346, CD164L2, CCER2, C2H8orf58, W5Q9S2_SHEEP
Mixed, incl. Vasculin family, and Pleckstrin homology domain-containing family O member 1/2: GPBP1L1, W5NVD3_SHEEP, TMEM69, FBXL18, ETV2, PLEKHO2
Mixed, incl. OCRE domain, and Growth-Arrest-Specific Protein 2 Domain: CTDSPL2, GAS2L1, ZNF454, AGGF1, KLHDC1
AIG1-type guanine nucleotide-binding (G) domain, and CRACD-like: W5NRQ1_SHEEP, W5NRQ4_SHEEP, ZNF775, W5NSN0_SHEEP, W5NST4_SHEEP, W5NT44_SHEEP, W5NT82_SHEEP, W5NTC2_SHEEP, LOC101123031, W5NTG4_SHEEP, W5NTI2_SHEEP, W5NTK3_SHEEP, W5NTM9_SHEEP, W5NTV6_SHEEP, GIMAP2, W5NU09_SHEEP, W5NU82_SHEEP, W5NVR0_SHEEP, W5NXN9_SHEEP, FASTKD1, KMT5A, LEXM, C2orf78, KIAA1211L, TMEM120A, GIMAP6, ZNF385C
Mostly uncharacterized, incl. Akirin, and Coiled-coil domain-containing protein 159/163: LOC101114082, W5NXF9_SHEEP, SPAG7, TMEM239, STMND1, W5PXJ9_SHEEP, CCDC159, TMEM253, AKIRIN1, ZNF697, W5QIG2_SHEEP
Mixed, incl. Coiled-coil domain-containing protein 159/163, and Negative regulation of phospholipase A2 activity: LOC101114082, W5NXF9_SHEEP, STMND1, CCDC159, TMEM253, ZNF697
AIG1-type guanine nucleotide-binding (G) domain: W5NRQ1_SHEEP, W5NRQ4_SHEEP, ZNF775, W5NSN0_SHEEP, W5NST4_SHEEP, W5NT44_SHEEP, W5NT82_SHEEP, W5NTC2_SHEEP, LOC101123031, W5NTG4_SHEEP, W5NTI2_SHEEP, W5NTK3_SHEEP, W5NTM9_SHEEP, W5NTV6_SHEEP, W5NU09_SHEEP, W5NU82_SHEEP, W5NVR0_SHEEP, W5NXN9_SHEEP, LEXM, TMEM120A, GIMAP6, ZNF385C
Mixed, incl. Transmembrane protein 170, and Bridge-like lipid transfer protein family member 3A/B: GPATCH2L, FGFR1OP, TMEM170A, GPATCH8, UHRF1BP1L, PINX1
Mixed, incl. Spondin_N, and Transmembrane protein 74-like: W5NSF1_SHEEP, W5P0C2_SHEEP, W5P0C9_SHEEP, W5P163_SHEEP, W5P3G3_SHEEP, TMEM74B, SPON1, ZNF81
AIG1-type guanine nucleotide-binding (G) domain: W5NRQ1_SHEEP, W5NRQ4_SHEEP, W5NST4_SHEEP, W5NT82_SHEEP, W5NTC2_SHEEP, LOC101123031, W5NTG4_SHEEP, W5NTI2_SHEEP, W5NTM9_SHEEP, W5NTV6_SHEEP, W5NU09_SHEEP, W5NU82_SHEEP, W5NVR0_SHEEP, W5NXN9_SHEEP, GIMAP6
Mostly uncharacterized, incl. u-PAR/Ly-6 domain, and FAM195 family: W5NPQ3_SHEEP, GPRIN3, W5NTF1_SHEEP, PPP1R15B, W5NXW4_SHEEP, W5P0Q6_SHEEP, W5P2W2_SHEEP, SDCCAG8, W5P9L7_SHEEP, W5PAV9_SHEEP, SH3BGRL2, W5PAY4_SHEEP, LOC101103919, W5PC49_SHEEP, W5PE29_SHEEP, THEG, GIMD1, LOC101122694, W5PT74_SHEEP, PRR12, W5PX85_SHEEP, W5Q0G2_SHEEP, CXorf65, NIBAN3, CCDC166, W5Q559_SHEEP, W5Q650_SHEEP, W5Q6G7_SHEEP, TNRC6B, CCSER1, W5QBC4_SHEEP, LOC105613767, W5QGR8_SHEEP
Mostly uncharacterized, incl. Uncharacterized protein CXorf65-like, and Pancreatic ribonuclease: W5NTF1_SHEEP, W5P0Q6_SHEEP, W5P2W2_SHEEP, W5P9L7_SHEEP, W5PAY4_SHEEP, LOC101103919, W5PC49_SHEEP, W5PE29_SHEEP, GIMD1, LOC101122694, CXorf65, CCDC166, W5Q650_SHEEP, W5Q6G7_SHEEP, W5QBC4_SHEEP, LOC105613767, W5QGR8_SHEEP
Mixed, incl. Peptidase M50, and Maestro heat-like repeat-containing protein: W5P0Q6_SHEEP, W5P2W2_SHEEP, W5PAY4_SHEEP, LOC101103919, W5PC49_SHEEP, W5PE29_SHEEP, W5Q650_SHEEP, W5Q6G7_SHEEP, W5QBC4_SHEEP, W5QGR8_SHEEP
Mixed, incl. Peptidase M50, and CD80-like C2-set immunoglobulin domain: W5P0Q6_SHEEP, W5PAY4_SHEEP, LOC101103919, W5PC49_SHEEP, W5QBC4_SHEEP
AIG1 family, and Ferrous iron transport protein B: W5NST4_SHEEP, W5NT82_SHEEP, W5NTC2_SHEEP, LOC101123031, W5NTG4_SHEEP, W5NTI2_SHEEP, W5NU09_SHEEP, GIMAP6
Mixed, incl. Uncharacterized protein CXorf65-like, and Pancreatic ribonuclease: W5NTF1_SHEEP, W5P9L7_SHEEP, GIMD1, LOC101122694, CXorf65, CCDC166, LOC105613767
Mostly uncharacterized, incl. FAM195 family, and Testicular haploid expressed repeat: W5NPQ3_SHEEP, GPRIN3, PPP1R15B, SDCCAG8, W5PAV9_SHEEP, SH3BGRL2, THEG, W5PT74_SHEEP, PRR12, NIBAN3, W5Q559_SHEEP
Mixed, incl. FAM195 family, and Testicular haploid expressed repeat: PPP1R15B, W5PAV9_SHEEP, THEG, W5PT74_SHEEP, PRR12, W5Q559_SHEEP
Mixed, incl. Niban-like, and G protein-regulated inducer of neurite outgrowth: W5NPQ3_SHEEP, GPRIN3, SDCCAG8, SH3BGRL2, NIBAN3
Mostly uncharacterized, incl. 4F5 protein related disordered region, and Proline-rich protein 22: W5NQH7_SHEEP, W5NTB2_SHEEP, W5NUF7_SHEEP, TDRD10, W5NYK6_SHEEP, W5P1B3_SHEEP, W5P1E3_SHEEP, LOC101106784, LOC101107296, RTKN2, ZNF527, C6H4orf50, OR51G1, PRR22, W5PB24_SHEEP, OR51I1, W5PDI3_SHEEP, REELD1, CDV3, C8orf88, TNFRSF6B, W5PLM0_SHEEP, W5PM04_SHEEP, SERF2, SERINC4, C3orf49, W5PTP2_SHEEP, DAP, W5Q0E5_SHEEP, SLF2, SIMC1, LRRC75A, W5Q602_SHEEP, MIIP, ZSCAN31, PDAP1, C1orf122, C12orf60, TMEM54
Mostly uncharacterized, incl. Proline-rich protein 22, and FAM178 family: W5NUF7_SHEEP, TDRD10, LOC101106784, LOC101107296, RTKN2, ZNF527, C6H4orf50, OR51G1, PRR22, W5PB24_SHEEP, OR51I1, W5PDI3_SHEEP, REELD1, TNFRSF6B, W5PLM0_SHEEP, W5PM04_SHEEP, C3orf49, SLF2, SIMC1, W5Q602_SHEEP, ZSCAN31, C12orf60
